Flavin biosynthesis

Organism: Phyllostachys edulis
Source: Plant Reactome R-PED-1119379; GO: FAD biosynthetic process (GO:0006747)

Inferred computationally, by protein orthology, from the curated rice pathway; names of forms and residue numbers follow that pathway's proteins.

Parent pathway: Cofactor biosyntheses

Steps in order:

1. riboflavin synthase
Inputs: 6,7-dimethyl-8-(1-D-ribityl)lumazine
Outputs: 5-amino-6-ribitylamino-2,4(1H,3H)-pyrimidinedione + RIB
Takes place in: cytosol
Enzyme or catalyst: PH01002641G0230, riboflavin synthase activity (EC 2.5.1.9)
Where:
  5-amino-6-ribitylamino-2,4(1H,3H)-pyrimidinedione = 5-amino-6-(D-ribitylamino)uracil
  RIB = riboflavin(1-)
Followed by: step 2

2. riboflavin kinase
Inputs: RIB + ATP
Outputs: FMN + ADP
Takes place in: cytosol
Enzyme or catalyst: riboflavin kinase, riboflavin kinase activity (EC 2.7.1.26)
Where:
  riboflavin kinase = any of Homologues of haloacid dehalogenase-like hydrolase domain-containing protein 1A (LOC_OS10G32730.1), PH01254916G0010
  Homologues of haloacid dehalogenase-like hydrolase domain-containing protein 1A (LOC_OS10G32730.1) = any of PH01002394G0170, PH01000263G0390, PH01000560G0260
Followed by: step 3

3. FAD synthetase
Inputs: FMN + ATP
Outputs: FAD + PPi
Takes place in: cytosol
Enzyme or catalyst: PH01254916G0010, FMN adenylyltransferase activity (EC 2.7.7.2)

4. diaminohydroxyphosphoribosylaminopyrimidine deaminase
Inputs: 2,5-diamino-6-(ribosylamino)-4-(3H)-pyrimidinone 5'-phosphate + H2O
Outputs: 5-amino-6-(5'-phosphoribosylamino)uracil + NH3
Takes place in: cytosol
Enzyme or catalyst: Homologues of riboflavin biosynthesis protein ribD (LOC_OS03G02600.1), diaminohydroxyphosphoribosylaminopyrimidine deaminase activity (EC 3.5.4.26)
Where:
  2,5-diamino-6-(ribosylamino)-4-(3H)-pyrimidinone 5'-phosphate = 2,5-diamino-4-hydroxy-6-(5-phosphoribosylamino)pyrimidine
  5-amino-6-(5'-phosphoribosylamino)uracil = 5-amino-6-(5-phospho-beta-D-ribosylamino)uracil
  Homologues of riboflavin biosynthesis protein ribD (LOC_OS03G02600.1) = any of PH01000818G0490, PH01000143G1590
Followed by: step 5

5. 5-amino-6-(5-phosphoribosylamino)uracil reductase
Inputs: 5-amino-6-(5'-phosphoribosylamino)uracil + NADPH + H+
Outputs: 5-amino-6-(5'-phosphoribitylamino)uracil + NADP+
Takes place in: cytosol
Enzyme or catalyst: Homologues of riboflavin biosynthesis protein ribD (LOC_OS03G02600.1), 5-amino-6-(5-phosphoribosylamino)uracil reductase activity (EC 1.1.1.193)
Where:
  5-amino-6-(5'-phosphoribitylamino)uracil = 5-amino-6-(5-phospho-D-ribitylamino)uracil

Genes (7): PH01000143G1590, PH01000263G0390, PH01000560G0260, PH01000818G0490, PH01002394G0170, PH01002641G0230, PH01254916G0010